Organism: Salvator merianae. Proteins placed by automatic annotation (unreviewed entries).

Sub-pathway: D-glucuronate from myo-inositol
Step 1 of 1: inositol oxygenase (EC 1.13.99.1). Genes: ENSSMRG00000013633.1 (A0A8D0C4Y4)
  myo-inositol + O2 = D-glucuronate + H2O + H(+) [RHEA:23696]

Pathway: myo-inositol degradation into D-glucuronate (polyol metabolism) in Salvator merianae.
